Galactose metabolism in Phyllobacterium bourgognense

Class: Carbohydrate metabolism. Proteins placed by automatic annotation (unreviewed entries).

Member: UDP-glucose 4-epimerase (EC 5.1.3.2). Genes: C7476_11210 (A0A368YL07), C7476_107176 (A0A368YRE3), C7476_101325 (A0A368Z6I4)
  UDP-alpha-D-glucose = UDP-alpha-D-galactose [RHEA:22168]
